Clade-specific metabolism > Brassicaceae > glucosinolate biosynthesis > gamma-glutamyl peptidase
Lonicera japonica, MapMan bin assignment (PLAZA 5.0)

Identifier: 30.1.1.7
Parent bin: Clade-specific metabolism > Brassicaceae > glucosinolate biosynthesis

Genes assigned to this bin (2):
- Lj5A229G54
- Lj7C465T11
